Organism: Zea mays
Source: MapMan bin assignment (PLAZA 5.0)

Genes assigned to this bin (2):
- LOC100283857 (mitochondrial NADH ubiquinone oxidoreductase 29 kDa subunit)
- LOC107548104 (uncharacterized LOC107548104)

MapMan bin: Cellular respiration > oxidative phosphorylation > NADH dehydrogenase complex > non-core modules > component CAL
Identifier: 2.4.1.4.11
Parent bin: Cellular respiration > oxidative phosphorylation > NADH dehydrogenase complex > non-core modules
